Organism: Candidatus Rickettsiella isopodorum. Proteins placed by automatic annotation (unreviewed entries).

Member: UDP-glucose 4-epimerase (EC 5.1.3.2). Genes: A1D18_05050 (A0A1J8NGD4)
  UDP-alpha-D-glucose = UDP-alpha-D-galactose [RHEA:22168]

Pathway: galactose metabolism (carbohydrate metabolism) in Candidatus Rickettsiella isopodorum.
